# RNA biosynthesis > RNA polymerase II-dependent transcription > transcription co-activation > SAGA complex > SPT recruitment module > component SPT20/ADA5

Organism: Digitaria exilis
Source: MapMan bin assignment (PLAZA 5.0)

Genes assigned to this bin (3):
- Dexi9A01G0024240
- Dexi9B01G0023900
- DexiUA01G0015360

Identifier: 15.3.4.3.3.3
Parent bin: RNA biosynthesis > RNA polymerase II-dependent transcription > transcription co-activation > SAGA complex > SPT recruitment module
